Galactose metabolism in Persephonella marina EX-H1

Class: Carbohydrate metabolism. Proteins placed by automatic annotation (unreviewed entries).

Member: UDP-glucose 4-epimerase (EC 5.1.3.2). Genes: galE (PERMA_2007, C0QSW4)
  UDP-alpha-D-glucose = UDP-alpha-D-galactose [RHEA:22168]
